A KEGG organism pathway
Organism: Corynebacterium testudinoris (Prokaryotes > Bacteria > Actinomycetota > Corynebacterium)
Derived from the reference map by orthology, which does not show that the pathway is active here.

Reaction sequence 1
(1) 5-Phospho-alpha-D-ribose 1-diphosphate + L-Glutamine => 5-Phosphoribosylamine. 5-Phosphoribosylamine + Diphosphate + L-Glutamate <=> L-Glutamine + 5-Phospho-alpha-D-ribose 1-diphosphate + H2O (R01072, EC 2.4.2.14). Catalysed by amidophosphoribosyltransferase: purF (CTEST_11215).
(2) 5-Phosphoribosylamine => 5'-Phosphoribosylglycinamide. ATP + 5-Phosphoribosylamine + Glycine <=> ADP + Orthophosphate + 5'-Phosphoribosylglycinamide (R04144, EC 6.3.4.13). Catalysed by phosphoribosylamine---glycine ligase: purD (CTEST_11305).
(3) 5'-Phosphoribosylglycinamide => 5'-Phosphoribosyl-N-formylglycinamide. 10-Formyltetrahydrofolate + 5'-Phosphoribosylglycinamide <=> Tetrahydrofolate + 5'-Phosphoribosyl-N-formylglycinamide (R04325, EC 2.1.2.2). Catalysed by phosphoribosylglycinamide formyltransferase 1: CTEST_03700. Alternatively: Formate + ATP + 5'-Phosphoribosylglycinamide <=> ADP + Orthophosphate + 5'-Phosphoribosyl-N-formylglycinamide (R06974, EC 6.3.1.21). Catalysed by phosphoribosylglycinamide formyltransferase 2: purT (CTEST_11930).
(4) 5'-Phosphoribosyl-N-formylglycinamide => 2-(Formamido)-N1-(5'-phosphoribosyl)acetamidine. ATP + 5'-Phosphoribosyl-N-formylglycinamide + L-Glutamine + H2O <=> ADP + Orthophosphate + 2-(Formamido)-N1-(5'-phosphoribosyl)acetamidine + L-Glutamate (R04463, EC 6.3.5.3). Catalysed by phosphoribosylformylglycinamidine synthase subunit PurS: CTEST_11265; phosphoribosylformylglycinamidine synthase subunit PurQ / glutaminase: purQ (CTEST_11260); phosphoribosylformylglycinamidine synthase subunit PurL: purL (CTEST_11255).
(5) 2-(Formamido)-N1-(5'-phosphoribosyl)acetamidine => Aminoimidazole ribotide. ATP + 2-(Formamido)-N1-(5'-phosphoribosyl)acetamidine <=> ADP + Orthophosphate + Aminoimidazole ribotide (R04208, EC 6.3.3.1). Catalysed by phosphoribosylformylglycinamidine cyclo-ligase: purM (CTEST_11210).
(6) Aminoimidazole ribotide => 5-Carboxyamino-1-(5-phospho-D-ribosyl)imidazole. ATP + Aminoimidazole ribotide + HCO3- <=> ADP + Orthophosphate + 5-Carboxyamino-1-(5-phospho-D-ribosyl)imidazole (R07404, EC 6.3.4.18). Catalysed by 5-(carboxyamino)imidazole ribonucleotide synthase: purK (CTEST_02865).
(7) 5-Carboxyamino-1-(5-phospho-D-ribosyl)imidazole <=> 1-(5-Phospho-D-ribosyl)-5-amino-4-imidazolecarboxylate (R07405, EC 5.4.99.18). Catalysed by 5-(carboxyamino)imidazole ribonucleotide mutase: purE (CTEST_02870).
(8) 1-(5-Phospho-D-ribosyl)-5-amino-4-imidazolecarboxylate <=> 1-(5'-Phosphoribosyl)-5-amino-4-(N-succinocarboxamide)-imidazole. ATP + 1-(5-Phospho-D-ribosyl)-5-amino-4-imidazolecarboxylate + L-Aspartate <=> ADP + Orthophosphate + 1-(5'-Phosphoribosyl)-5-amino-4-(N-succinocarboxamide)-imidazole (R04591, EC 6.3.2.6). Catalysed by phosphoribosylaminoimidazole-succinocarboxamide synthase: purC (CTEST_11290).
(9) 1-(5'-Phosphoribosyl)-5-amino-4-(N-succinocarboxamide)-imidazole <=> 1-(5'-Phosphoribosyl)-5-amino-4-imidazolecarboxamide. 1-(5'-Phosphoribosyl)-5-amino-4-(N-succinocarboxamide)-imidazole <=> Fumarate + 1-(5'-Phosphoribosyl)-5-amino-4-imidazolecarboxamide (R04559, EC 4.3.2.2). Catalysed by adenylosuccinate lyase: CTEST_11295.
(10) 1-(5'-Phosphoribosyl)-5-amino-4-imidazolecarboxamide => 1-(5'-Phosphoribosyl)-5-formamido-4-imidazolecarboxamide. 10-Formyltetrahydrofolate + 1-(5'-Phosphoribosyl)-5-amino-4-imidazolecarboxamide <=> Tetrahydrofolate + 1-(5'-Phosphoribosyl)-5-formamido-4-imidazolecarboxamide (R04560, EC 2.1.2.3). Catalysed by phosphoribosylaminoimidazolecarboxamide formyltransferase / IMP cyclohydrolase: purH (CTEST_03705).
(11) 1-(5'-Phosphoribosyl)-5-formamido-4-imidazolecarboxamide <=> IMP. IMP + H2O <=> 1-(5'-Phosphoribosyl)-5-formamido-4-imidazolecarboxamide (R01127, EC 3.5.4.10). Catalysed by phosphoribosylaminoimidazolecarboxamide formyltransferase / IMP cyclohydrolase: purH.

Reaction sequence 2
(1) IMP => Xanthosine 5'-phosphate. IMP + NAD+ + H2O <=> Xanthosine 5'-phosphate + NADH + H+ (R01130, EC 1.1.1.205). Catalysed by IMP dehydrogenase: guaB (CTEST_02475), CTEST_02480.
(2) Xanthosine 5'-phosphate => GMP. ATP + Xanthosine 5'-phosphate + Ammonia <=> AMP + Diphosphate + GMP (R01230, EC 6.3.5.2). Catalysed by GMP synthase (glutamine-hydrolysing): guaA (CTEST_02485), CTEST_06940, CTEST_06975. Alternatively: ATP + Xanthosine 5'-phosphate + L-Glutamine + H2O <=> AMP + Diphosphate + GMP + L-Glutamate (R01231, EC 6.3.5.2). Catalysed by GMP synthase (glutamine-hydrolysing): guaA, CTEST_06940, CTEST_06975.
(3) GMP <=> GDP. ATP + GMP <=> ADP + GDP (R00332, EC 2.7.4.8). Catalysed by guanylate kinase: gmk (CTEST_07200).
(4) GDP <=> GTP. ATP + GDP <=> ADP + GTP (R00330, EC 2.7.4.6). Catalysed by nucleoside-diphosphate kinase: ndk (CTEST_09910).

Reaction sequence 3
(1) IMP => N6-(1,2-Dicarboxyethyl)-AMP. GTP + IMP + L-Aspartate <=> GDP + Orthophosphate + N6-(1,2-Dicarboxyethyl)-AMP (R01135, EC 6.3.4.4). Catalysed by adenylosuccinate synthase: purA (CTEST_11935).
(2) N6-(1,2-Dicarboxyethyl)-AMP => AMP. N6-(1,2-Dicarboxyethyl)-AMP <=> Fumarate + AMP (R01083, EC 4.3.2.2). Catalysed by adenylosuccinate lyase: CTEST_11295.
(3) AMP <=> ADP. ATP + AMP <=> 2 ADP (R00127, EC 2.7.4.3). Catalysed by adenylate kinase: adk (CTEST_02255).
(4) ADP <=> ATP. ATP + NDP <=> ADP + Nucleoside triphosphate (R00331, EC 2.7.4.6). Catalysed by nucleoside-diphosphate kinase: ndk.

Reaction sequence 4
(1) ADP => dADP. dADP + Thioredoxin disulfide + H2O <=> Thioredoxin + ADP (R02017, EC 1.17.4.1). Catalysed by ribonucleoside-diphosphate reductase alpha chain: nrdE1 (CTEST_10825); ribonucleoside-diphosphate reductase beta chain: nrdF2 (CTEST_10815).
(2) dADP <=> dATP. ATP + dADP <=> ADP + dATP (R01137, EC 2.7.4.6). Catalysed by nucleoside-diphosphate kinase: ndk.
(3) New starting compound: GDP => dGDP. dGDP + Thioredoxin disulfide + H2O <=> GDP + Thioredoxin (R02019, EC 1.17.4.1). Catalysed by ribonucleoside-diphosphate reductase alpha chain: nrdE1; ribonucleoside-diphosphate reductase beta chain: nrdF2.
(4) dGDP <=> dGTP. ATP + dGDP <=> ADP + dGTP (R01857, EC 2.7.4.6). Catalysed by nucleoside-diphosphate kinase: ndk.
(5) New starting compound: CDP => dCDP. dCDP + Thioredoxin disulfide + H2O <=> Thioredoxin + CDP (R02024, EC 1.17.4.1). Catalysed by ribonucleoside-diphosphate reductase alpha chain: nrdE1; ribonucleoside-diphosphate reductase beta chain: nrdF2.
(6) dCDP => dCTP. ATP + dCDP <=> ADP + dCTP (R02326, EC 2.7.4.6). Catalysed by nucleoside-diphosphate kinase: ndk.
(7) New starting compound: UDP => dUDP. dUDP + Thioredoxin disulfide + H2O <=> Thioredoxin + UDP (R02018, EC 1.17.4.1). Catalysed by ribonucleoside-diphosphate reductase alpha chain: nrdE1; ribonucleoside-diphosphate reductase beta chain: nrdF2.
(8) dUDP => dUTP. ATP + dUDP <=> ADP + dUTP (R02331, EC 2.7.4.6). Catalysed by nucleoside-diphosphate kinase: ndk.

Reaction sequence 5 (genes listed for only part of it)
(1) AMP => IMP. Reaction R00181. No gene is listed for this step.
(2) IMP => Inosine. IMP + H2O <=> Inosine + Orthophosphate (R01126, EC 3.1.3.5). Catalysed by 5'-nucleotidase: CTEST_09390.
(3) From the substrate of step 1: AMP => Adenosine. AMP + H2O <=> Adenosine + Orthophosphate (R00183, EC 3.1.3.5). Catalysed by 5'-nucleotidase: CTEST_09390.
(4) Adenosine => Inosine. Adenosine + H2O <=> Inosine + Ammonia (R01560, EC 3.5.4.4). Catalysed by adenosine deaminase: add (CTEST_02730); purine-nucleoside/S-methyl-5'-thioadenosine phosphorylase / adenosine deaminase: CTEST_08905.
(5) Inosine <=> Hypoxanthine. Inosine + Orthophosphate <=> Hypoxanthine + alpha-D-Ribose 1-phosphate (R01863, EC 2.4.2.1). Catalysed by purine-nucleoside phosphorylase: deoD (CTEST_01045); purine-nucleoside/S-methyl-5'-thioadenosine phosphorylase / adenosine deaminase: CTEST_08905.
(6) Hypoxanthine => Xanthine. Reaction R01768 or R01769. No gene is listed for this step.
(7) Xanthine => Urate. Reaction R02103 or R02107. No gene is listed for this step.

Reaction sequence 6 (genes listed for only part of it)
(1) GMP => Guanosine. GMP + H2O <=> Guanosine + Orthophosphate (R01227, EC 3.1.3.5). Catalysed by 5'-nucleotidase: CTEST_09390.
(2) Guanosine <=> Guanine. Guanosine + Orthophosphate <=> Guanine + alpha-D-Ribose 1-phosphate (R02147, EC 2.4.2.1). Catalysed by purine-nucleoside phosphorylase: deoD; purine-nucleoside/S-methyl-5'-thioadenosine phosphorylase / adenosine deaminase: CTEST_08905.
(3) Guanine => Xanthine. Reaction R01676. No gene is listed for this step.
(4) Xanthine => Urate. Reaction R02103 or R02107. No gene is listed for this step.

Further reactions
D-Ribose 5-phosphate => 5-Phospho-alpha-D-ribose 1-diphosphate. ATP + D-Ribose 5-phosphate <=> AMP + 5-Phospho-alpha-D-ribose 1-diphosphate (R01049, EC 2.7.6.1). Catalysed by ribose-phosphate pyrophosphokinase: prs (CTEST_04165).
1-(5'-Phosphoribosyl)-5-amino-4-imidazolecarboxamide <=> 5-Amino-4-imidazolecarboxyamide. 1-(5'-Phosphoribosyl)-5-amino-4-imidazolecarboxamide + Diphosphate <=> 5-Amino-4-imidazolecarboxyamide + 5-Phospho-alpha-D-ribose 1-diphosphate (R04378, EC 2.4.2.7). Catalysed by adenine phosphoribosyltransferase: apt (CTEST_07410).
AMP => Adenine. AMP + H2O <=> Adenine + D-Ribose 5-phosphate (R00182, EC 3.2.2.4). Catalysed by AMP nucleosidase: CTEST_00420.
Hypoxanthine => IMP. IMP + Diphosphate <=> Hypoxanthine + 5-Phospho-alpha-D-ribose 1-diphosphate (R01132, EC 2.4.2.8). Catalysed by hypoxanthine phosphoribosyltransferase: hpt (CTEST_11705).
Adenine <=> Deoxyadenosine. Deoxyadenosine + Orthophosphate <=> Adenine + 2-Deoxy-D-ribose 1-phosphate (R02557, EC 2.4.2.1). Catalysed by purine-nucleoside phosphorylase: deoD.
dAMP <=> dADP. ATP + dAMP <=> ADP + dADP (R01547, EC 2.7.4.3). Catalysed by adenylate kinase: adk.
dAMP <=> Deoxyadenosine. dAMP + H2O <=> Deoxyadenosine + Orthophosphate (R02088, EC 3.1.3.5). Catalysed by 5'-nucleotidase: CTEST_09390.
Deoxyadenosine => Deoxyinosine. Deoxyadenosine + H2O <=> Deoxyinosine + Ammonia (R02556, EC 3.5.4.4). Catalysed by adenosine deaminase: add.
Deoxyinosine <=> Hypoxanthine. Deoxyinosine + Orthophosphate <=> Hypoxanthine + 2-Deoxy-D-ribose 1-phosphate (R02748, EC 2.4.2.1). Catalysed by purine-nucleoside phosphorylase: deoD.
AMP <=> Adenine. AMP + Diphosphate <=> Adenine + 5-Phospho-alpha-D-ribose 1-diphosphate (R00190, EC 2.4.2.7). Catalysed by adenine phosphoribosyltransferase: apt.
Inosine => Hypoxanthine. Inosine + H2O <=> Hypoxanthine + D-Ribose (R01770, EC 3.2.2.2). Catalysed by inosine/uridine nucleosidase: IUNH (CTEST_09395).
Adenosine <=> Adenine. Adenosine + Orthophosphate <=> Adenine + alpha-D-Ribose 1-phosphate (R01561, EC 2.4.2.1). Catalysed by purine-nucleoside phosphorylase: deoD; purine-nucleoside/S-methyl-5'-thioadenosine phosphorylase / adenosine deaminase: CTEST_08905.
Xanthine => Xanthosine 5'-phosphate. Xanthosine 5'-phosphate + Diphosphate <=> Xanthine + 5-Phospho-alpha-D-ribose 1-diphosphate (R02142, EC 2.4.2.8). Catalysed by hypoxanthine phosphoribosyltransferase: hpt.
Xanthosine 5'-phosphate => Xanthosine. Xanthosine 5'-phosphate + H2O <=> Xanthosine + Orthophosphate (R02719, EC 3.1.3.5). Catalysed by 5'-nucleotidase: CTEST_09390.
Xanthosine <=> Xanthine. Xanthosine + Orthophosphate <=> Xanthine + alpha-D-Ribose 1-phosphate (R02297, EC 2.4.2.1). Catalysed by purine-nucleoside phosphorylase: deoD.
ADP => P1,P4-Bis(5'-adenosyl)tetraphosphate. ADP + ATP <=> Orthophosphate + P1,P4-Bis(5'-adenosyl)tetraphosphate (R00126, EC 2.7.7.53). Catalysed by ATP adenylyltransferase: CTEST_07495.
ATP => 3',5'-Cyclic AMP. ATP <=> 3',5'-Cyclic AMP + Diphosphate (R00089, EC 4.6.1.1). Catalysed by adenylate cyclase: CTEST_01325.
ATP => dATP. ATP + Formate <=> dATP + CO2 + H2O (R11634, EC 1.1.98.6). Catalysed by ribonucleoside-triphosphate reductase (formate): nrdD (CTEST_01950).
Guanine => GMP. GMP + Diphosphate <=> Guanine + 5-Phospho-alpha-D-ribose 1-diphosphate (R01229, EC 2.4.2.8). Catalysed by hypoxanthine phosphoribosyltransferase: hpt.
dGTP => dGMP. dGTP + H2O <=> dGMP + Diphosphate (R01855, EC 3.6.1.-). Catalysed by XTP/dITP diphosphohydrolase: CTEST_10725.
dGMP <=> Deoxyguanosine. dGMP + H2O <=> Deoxyguanosine + Orthophosphate (R01968, EC 3.1.3.5). Catalysed by 5'-nucleotidase: CTEST_09390.
dGMP <=> dGDP. ATP + dGMP <=> ADP + dGDP (R02090, EC 2.7.4.8). Catalysed by guanylate kinase: gmk.
N6-Succino-2-amino-2'-deoxyadenylate => dZMP. N6-Succino-2-amino-2'-deoxyadenylate <=> dZMP + Fumarate (R12851, EC 4.3.2.2). Catalysed by adenylosuccinate lyase: CTEST_11295.
dZMP => dZDP. dZMP + ATP <=> dZDP + ADP (R12852, EC 2.7.4.8). Catalysed by guanylate kinase: gmk.
dZDP => dZTP. dZDP + ATP <=> dZTP + ADP (R12853, EC 2.7.4.6). Catalysed by nucleoside-diphosphate kinase: ndk.
Deoxyguanosine <=> Guanine. Deoxyguanosine + Orthophosphate <=> Guanine + 2-Deoxy-D-ribose 1-phosphate (R01969, EC 2.4.2.1). Catalysed by purine-nucleoside phosphorylase: deoD.
dGTP => Deoxyguanosine. dGTP + H2O <=> Deoxyguanosine + Triphosphate (R01856, EC 3.1.5.1). Catalysed by dGTPase: CTEST_09465.
GTP => Guanosine 3'-diphosphate 5'-triphosphate. ATP + GTP <=> AMP + Guanosine 3'-diphosphate 5'-triphosphate (R00429, EC 2.7.6.5). Catalysed by GTP diphosphokinase / guanosine-3',5'-bis(diphosphate) 3'-diphosphatase: relA (CTEST_07405).
Guanosine 3'-diphosphate 5'-triphosphate <=> Guanosine 3',5'-bis(diphosphate). Guanosine 3'-diphosphate 5'-triphosphate + H2O <=> Guanosine 3',5'-bis(diphosphate) + Orthophosphate (R03409, EC 3.6.1.11, 3.6.1.40). Catalysed by exopolyphosphatase / guanosine-5'-triphosphate,3'-diphosphate pyrophosphatase: CTEST_01595, ppx2 (CTEST_04260).
Guanosine 3',5'-bis(diphosphate) <=> GDP. Guanosine 3',5'-bis(diphosphate) + H2O <=> GDP + Diphosphate (R00336, EC 3.1.7.2). Catalysed by GTP diphosphokinase / guanosine-3',5'-bis(diphosphate) 3'-diphosphatase: relA.
GTP => 3',5'-Cyclic GMP. GTP <=> 3',5'-Cyclic GMP + Diphosphate (R00434, EC 4.6.1.1). Catalysed by adenylate cyclase: CTEST_01325.
GTP => dGTP. GTP + Formate <=> dGTP + CO2 + H2O (R11633, EC 1.1.98.6). Catalysed by ribonucleoside-triphosphate reductase (formate): nrdD.
IDP <=> ITP. ATP + IDP <=> ADP + ITP (R00722, EC 2.7.4.6). Catalysed by nucleoside-diphosphate kinase: ndk.
ITP => IMP. ITP + H2O <=> IMP + Diphosphate (R00720, EC 3.6.1.66). Catalysed by XTP/dITP diphosphohydrolase: CTEST_10725.
alpha-D-Ribose 1-phosphate <=> D-Ribose 5-phosphate (R01057, EC 5.4.2.2). Catalysed by phosphoglucomutase: celB (CTEST_11005).
XTP => Xanthosine 5'-phosphate. XTP + H2O <=> Xanthosine 5'-phosphate + Diphosphate (R02720, EC 3.6.1.66). Catalysed by XTP/dITP diphosphohydrolase: CTEST_10725.
dIDP <=> dITP. ATP + dIDP <=> ADP + dITP (R03530, EC 2.7.4.6). Catalysed by nucleoside-diphosphate kinase: ndk.
dITP => 2'-Deoxyinosine 5'-phosphate. dITP + H2O <=> 2'-Deoxyinosine 5'-phosphate + Diphosphate (R03531, EC 3.6.1.66). Catalysed by XTP/dITP diphosphohydrolase: CTEST_10725.
Sulfate => Adenylyl sulfate. ATP + Sulfate <=> Diphosphate + Adenylyl sulfate (R00529, EC 2.7.7.4). Catalysed by sulfate adenylyltransferase subunit 1: CTEST_12155; sulfate adenylyltransferase subunit 2: mmcV (CTEST_12160).
Adenylyl sulfate => P1,P4-Bis(5'-adenosyl)tetraphosphate. Adenylyl sulfate + ATP <=> Sulfate + P1,P4-Bis(5'-adenosyl)tetraphosphate (R01618, EC 2.7.7.53). Catalysed by ATP adenylyltransferase: CTEST_07495.

Compounds on the reference map, across all species
ATP; ADP; CO2; Ammonia; AMP; GDP; Glycine; DNA; GTP; RNA; Glyoxylate; 3'-Phosphoadenylyl sulfate; Adenosine 3',5'-bisphosphate; Sulfate; L-Glutamine; ITP; Urea; IDP; D-Ribose 5-phosphate; 5-Phospho-alpha-D-ribose 1-diphosphate; IMP; dATP; GMP; Adenine; Carbamoyl phosphate; dADP; Oxalate; Adenosine; Adenylyl sulfate; Guanine; Hypoxanthine; dGTP; HCO3-; Inosine; ADP-ribose; Deoxyguanosine; dAMP; dGDP; dGMP; Urate; Xanthine; Guanosine; Allantoate; Deoxyadenosine; 3',5'-Cyclic AMP; (S)-Ureidoglycolate; alpha-D-Ribose 1-phosphate; Xanthosine 5'-phosphate; XTP; Oxalureate; 3',5'-Cyclic GMP; Guanosine 3',5'-bis(diphosphate); P1,P4-Bis(5'-adenosyl)tetraphosphate; P1,P4-Bis(5'-guanosyl) tetraphosphate; dIDP; dITP; 3'-AMP; Oxamate; Xanthosine; (S)-Ureidoglycine; (R)(-)-Allantoin; (S)-Allantoin; 2',3'-Cyclic AMP; N-Formiminoglycine; 5-Phosphoribosylamine; Aminoimidazole ribotide; Adenosine tetraphosphate; Inosine 5'-tetraphosphate; N6-(1,2-Dicarboxyethyl)-AMP; 5'-Phosphoribosylglycinamide; 5-Amino-4-imidazolecarboxyamide; 5'-Phosphoribosyl-N-formylglycinamide; P1,P4-Bis(5'-xanthosyl) tetraphosphate; Guanosine 3'-diphosphate 5'-triphosphate; 2-(Formamido)-N1-(5'-phosphoribosyl)acetamidine; 1-(5'-Phosphoribosyl)-5-amino-4-imidazolecarboxamide; 1-(5'-Phosphoribosyl)-5-formamido-4-imidazolecarboxamide; 1-(5-Phospho-D-ribosyl)-5-amino-4-imidazolecarboxylate; 1-(5'-Phosphoribosyl)-5-amino-4-(N-succinocarboxamide)-imidazole; 5-Aminoimidazole; Deoxyinosine; Urate-3-ribonucleoside; 5-Ureido-4-imidazole carboxylate; 5-Amino-4-imidazole carboxylate; Acetyl adenylate; Guanosine 3'-phosphate; 2',3'-Cyclic GMP; Imidazolone; 2'-Deoxyinosine 5'-phosphate; P1,P3-Bis(5'-adenosyl) triphosphate; 5'-Benzoylphosphoadenosine; 5'-Butyrylphosphoinosine; 5-Hydroxyisourate; 5-Hydroxy-2-oxo-4-ureido-2,5-dihydro-1H-imidazole-5-carboxylate; 5-Carboxyamino-1-(5-phospho-D-ribosyl)imidazole; N6-Succino-2-amino-2'-deoxyadenylate; dZMP; dZDP; dZTP; 8-Hydroxyadenine; 2,8-Dihydroxyadenine

This pathway is Purine metabolism - Corynebacterium testudinoris.
KEGG pathway cted00230
Class: Metabolism > Nucleotide metabolism

Modules complete in this genome
De novo purine biosynthesis, PRPP + glutamine => IMP (M00048)
Adenine ribonucleotide biosynthesis, IMP => ADP,ATP (M00049)
Guanine ribonucleotide biosynthesis, IMP => GDP,GTP (M00050)
Deoxyribonucleotide biosynthesis, ADP/GDP/CDP/UDP => dATP/dGTP/dCTP/dUTP (M00053)
PRPP biosynthesis, ribose-5P => PRPP (M00005)

Related pathways
Pentose phosphate pathway; Arginine biosynthesis; Alanine, aspartate and glutamate metabolism; Glycine, serine and threonine metabolism; Histidine metabolism; Glyoxylate and dicarboxylate metabolism; Thiamine metabolism; Riboflavin metabolism; Folate biosynthesis
